Exchange/demand reaction in Anaerobacillus macyae DSM 16346
Subsystem of AGORA2 Anaerobacillus macyae DSM 16346, a genome-scale metabolic model of Anaerobacillus macyae DSM 16346, version 2.01. It holds 146 reactions and 115 genes.

- ATP + H2O → ADP + H+ + phosphate in the cytosol. Demand for ATP, Cytosolic, no gene assigned.
- → DNA replication in the cytosol. DNA replication, encoded by AB986_RS00020 and (AB986_RS20215 or AB986_RS15670) and AB986_RS16410 and AB986_RS01895 and AB986_RS10475 and AB986_RS10345 and AB986_RS05490 and AB986_RS02900 and AB986_RS10575 and AB986_RS02905 and AB986_RS19725 and AB986_RS10455 and AB986_RS01890 and AB986_RS05285 and unknown gene and (AB986_RS12705 or AB986_RS16270) and AB986_RS05370 and (AB986_RS14570 or AB986_RS02135) and AB986_RS17370 and AB986_RS10450 and unknown gene and AB986_RS10480 and AB986_RS20220.
- → Protein biosynthesis in the cytosol. Protein biosynthesis, encoded by AB986_RS19535 and AB986_RS02365 and AB986_RS19530 and AB986_RS16490 and AB986_RS19430 and AB986_RS16880 and AB986_RS19510 and AB986_RS15785 and AB986_RS19500 and AB986_RS16435 and AB986_RS16485 and AB986_RS05435 and AB986_RS19485 and AB986_RS16430 and AB986_RS00290 and AB986_RS10570 and unknown gene and AB986_RS19570 and AB986_RS19460 and AB986_RS10580 and AB986_RS19545 and AB986_RS17445 and (AB986_RS09590 or AB986_RS19550) and AB986_RS16795 and AB986_RS19435 and (AB986_RS11645 or AB986_RS18575) and AB986_RS19660 and AB986_RS19575 and (AB986_RS07225 or AB986_RS11750) and AB986_RS19915 and AB986_RS19425 and (AB986_RS10020 or AB986_RS16045) and AB986_RS19560 and AB986_RS05325 and AB986_RS20250 and AB986_RS19515 and AB986_RS19465 and AB986_RS16890 and AB986_RS19655 and AB986_RS05780 and AB986_RS19375 and AB986_RS05160 and AB986_RS19505 and AB986_RS19980 and AB986_RS19525 and AB986_RS19565 and AB986_RS19760 and AB986_RS19555 and AB986_RS19520 and AB986_RS19385 and AB986_RS19620 and AB986_RS19540 and unknown gene and AB986_RS20240 and AB986_RS19480 and AB986_RS05480 and AB986_RS05350 and AB986_RS19580 and AB986_RS17075 and AB986_RS10605 and unknown gene and AB986_RS05255 and AB986_RS10415 and AB986_RS19630 and AB986_RS10485 and AB986_RS19615 and AB986_RS17130 and (AB986_RS20245 or AB986_RS02170) and AB986_RS19495 and AB986_RS16420 and AB986_RS17070 and AB986_RS17375 and AB986_RS05595 and AB986_RS16050 and AB986_RS19490 and (AB986_RS06515 or AB986_RS09645) and AB986_RS19610.
- → RNA transcription in the cytosol. RNA transcription, encoded by AB986_RS10490 and AB986_RS02320 and AB986_RS19445 and AB986_RS10655 and unknown gene and AB986_RS00025 and AB986_RS05200 and AB986_RS10660 and AB986_RS19625 and unknown gene and AB986_RS05330 and AB986_RS05380 and AB986_RS19450.
Boundary reactions, cytosol, leaves the system: 4-Hydroxy-benzyl alcohol; 5-deoxyribose.
Boundary reactions, cytosol, both ways: 4,5-dihydroxy-2,3-pentanedione; Produced biomass; Peptidoglycan polymer (n-1 subunits).
Boundary reactions, extracellular space, both ways: 1,2-Diacyl-sn-glycerol (dioctadecanoyl, n-C18:0); meso-2,6-Diaminoheptanedioate; 2-Hydroxyphenylacetate; (3,4-dihydroxyphenyl)acetate; 3-Hydroxyphenylacetate; L-cysteate(1-); Acetate; Acetoacetate; N-acetyl-D-glucosamine; Adenosine; Adenosylcobalamin; D-alanine; L-alanine; L-alanyl-L-aspartate; L-alanyl-L-glutamine; L-alanyl-L-glutamate; L-alanylglycine; L-alanyl-L-histidine; L-alanyl-L-leucine; L-alanyl-L-threonine; L-arabinose; Arbutin; L-arginine; Arsenobetaine; L-asparagine; arsenite; arsenate; (R)-3-hydroxybutyrate; Biotin; Butyrate; butanesulfonate; benzoate; Benzamide; calcium(2+); Cob(I)alamin; Cob(II)alamin; Cadmium; L-cysteinylglycine; Choline; Choline sulfate; Chloride; Carbon dioxide; Co2+; L-Carnitine; crotonobetaine; Cu2+; Cytidine; 2-deoxyadenosine; Deoxycytidine; Dextrin; Deoxyguanosine; Deoxyinosine; 2-deoxy-D-ribose; Deoxyuridine; ethanesulfonate; Fe2+; Fe3+; D-Fructose; Fumarate; galactitol; D-Glucosamine; gamma-butyrobetaine; D-glucose; L-glutamine; L-glutamate; Glycine; Glycyl-L-asparagine; Glycyl-L-aspartate; glycine betaine; Glycerol; Gly-Cys; Glycyl-L-glutamine; Glycyl-L-glutamate; Glycylleucine; Glycyl-L-methionine; Glycylphenylalanine; Glycylproline; Glycyl-L-tyrosine; proton; Water; hexanesulfonate; Hg2+; Hypoxanthine; L-isoleucine; Inosine; Isethionic acid; potassium; L-lactate; L-leucine; L-lysine; Maltose; Maltohexaose; maltotriose; D-Mannose; D-Methionine; L-methionine; L-methionyl-L-alanine; L-methionine-R-sulfoxide; L-Methionine Sulfoxide; magnesium; Mn2+; D-Mannitol; 3-(n-Morpholino)Propanesulfonic Acid; methanesulfonate; Sodium; Ammonium; Nitrate; O2; octadecanoate (n-C18:0); Ornithine; oxalate(2-); Lead; Protoheme; hydrogenphosphate; (R)-Pantothenate; L-proline; Putrescine; D-ribose; Riboflavin; Salicin; D-glucitol; L-serine; sulfate; Spermidine; Succinate; Sucrose; sulfoacetate; Taurine; Thiamin; Thymidine; Trehalose; L-tryptophan; uracil; Uridine; L-valine; Xanthine; Zinc.

Genes: AB986_RS00020, AB986_RS20215, AB986_RS15670, AB986_RS16410, AB986_RS01895, AB986_RS10475, AB986_RS10345, AB986_RS05490, AB986_RS02900, AB986_RS10575, AB986_RS02905, AB986_RS19725, AB986_RS10455, AB986_RS01890, AB986_RS05285, AB986_RS12705, AB986_RS16270, AB986_RS05370, AB986_RS14570, AB986_RS02135, AB986_RS17370, AB986_RS10450, AB986_RS10480, AB986_RS20220, AB986_RS19535, AB986_RS02365, AB986_RS19530, AB986_RS16490, AB986_RS19430, AB986_RS16880, AB986_RS19510, AB986_RS15785, AB986_RS19500, AB986_RS16435, AB986_RS16485, AB986_RS05435, AB986_RS19485, AB986_RS16430, AB986_RS00290, AB986_RS10570, AB986_RS19570, AB986_RS19460, AB986_RS10580, AB986_RS19545, AB986_RS17445, AB986_RS09590, AB986_RS19550, AB986_RS16795, AB986_RS19435, AB986_RS11645, AB986_RS18575, AB986_RS19660, AB986_RS19575, AB986_RS07225, AB986_RS11750, AB986_RS19915, AB986_RS19425, AB986_RS10020, AB986_RS16045, AB986_RS19560, AB986_RS05325, AB986_RS20250, AB986_RS19515, AB986_RS19465, AB986_RS16890, AB986_RS19655, AB986_RS05780, AB986_RS19375, AB986_RS05160, AB986_RS19505, AB986_RS19980, AB986_RS19525, AB986_RS19565, AB986_RS19760, AB986_RS19555, AB986_RS19520, AB986_RS19385, AB986_RS19620, AB986_RS19540, AB986_RS20240, AB986_RS19480, AB986_RS05480, AB986_RS05350, AB986_RS19580, AB986_RS17075, AB986_RS10605, AB986_RS05255, AB986_RS10415, AB986_RS19630, AB986_RS10485, AB986_RS19615, AB986_RS17130, AB986_RS20245, AB986_RS02170, AB986_RS19495, AB986_RS16420, AB986_RS17070, AB986_RS17375, AB986_RS05595, AB986_RS16050, AB986_RS19490, AB986_RS06515, AB986_RS09645, AB986_RS19610, AB986_RS10490, AB986_RS02320, AB986_RS19445, AB986_RS10655, AB986_RS00025, AB986_RS05200, AB986_RS10660, AB986_RS19625, AB986_RS05330, AB986_RS05380, AB986_RS19450